Organism: Galdieria sulphuraria
Source: MapMan bin assignment (Mercator4 X4, Ensembl Plants 39)

CDKA catalytic component (1):
Gasu_48610

CDKD catalytic component (1):
Gasu_42370

CDKG catalytic component (1):
Gasu_31860

CKS scaffolding component (1):
Gasu_19980

MapMan bin: Cell cycle > regulation > cyclin-dependent kinase complex
Identifier: 13.1.2
Parent bin: Cell cycle > regulation
Child terms with annotated genes: Cell cycle > regulation > cyclin-dependent kinase complex > CDKA catalytic component (1); Cell cycle > regulation > cyclin-dependent kinase complex > CDKD catalytic component (1); Cell cycle > regulation > cyclin-dependent kinase complex > CDKG catalytic component (1); Cell cycle > regulation > cyclin-dependent kinase complex > CKS scaffolding component (1)
